Organism: Adhaeribacter radiodurans KUDC8001, genome GCF_014075995.1 (Bacteroidota); 14 of 15 orthologous groups of one pathway present.

- AccA, Acetyl-CoA carboxylase alpha subunit (COG0825; EC 6.4.1.2): HUW48_RS12525 (WP_182415989.1, 316 aa)
  hydrogencarbonate + acetyl-CoA + ATP = malonyl-CoA + ADP + phosphate + H(+)
- AccB, Biotin carboxyl carrier protein (COG0511): HUW48_RS07480 (WP_182415082.1, 164 aa)
- AccD, Acetyl-CoA carboxylase beta subunit (COG0777; EC 6.4.1.2): HUW48_RS17930 (WP_182412244.1, 314 aa)
  hydrogencarbonate + acetyl-CoA + ATP = malonyl-CoA + ADP + phosphate + H(+)
- FabD, Malonyl CoA-acyl carrier protein transacylase (COG0331; EC 2.3.1.39): HUW48_RS17045 (WP_182412091.1, 291 aa)
  holo-[ACP] + malonyl-CoA = malonyl-[ACP] + CoA
- FabH, 3-oxoacyl-[acyl-carrier-protein] synthase III (COG0332; EC 2.3.1.41;EC 2.3.1.180): HUW48_RS07490 (WP_182415084.1, 332 aa), HUW48_RS10165 (WP_182415563.1, 333 aa)
  a fatty acyl-[ACP] + malonyl-[ACP] + H(+) = a 3-oxoacyl-[ACP] + holo-[ACP] + CO2; malonyl-[ACP] + acetyl-CoA + H(+) = 3-oxobutanoyl-[ACP] + CO2 + CoA
- FabG, 3-oxoacyl-[acyl-carrier-protein] reductase (COG1028; EC 1.1.1.100): HUW48_RS00700 (WP_182413840.1, 256 aa), HUW48_RS01005 (WP_182413899.1, 254 aa), HUW48_RS01015 (WP_182413901.1, 248 aa), HUW48_RS01430 (WP_182413981.1, 262 aa), HUW48_RS03135 (WP_182414286.1, 256 aa), HUW48_RS05390 (WP_182414700.1, 264 aa), HUW48_RS06035 (WP_182414825.1, 260 aa), HUW48_RS08400 (WP_182415253.1, 335 aa), HUW48_RS08955 (WP_182415348.1, 263 aa), HUW48_RS09200 (WP_182415392.1, 299 aa), HUW48_RS09445 (WP_182415430.1, 256 aa), HUW48_RS11090 (WP_182415731.1, 261 aa), HUW48_RS11150 (WP_246343831.1, 710 aa), HUW48_RS11520 (WP_182415810.1, 271 aa), HUW48_RS12190 (WP_182415930.1, 245 aa), HUW48_RS13770 (WP_182416220.1, 244 aa), HUW48_RS14485 (WP_182411629.1, 242 aa), HUW48_RS15205 (WP_182411756.1, 261 aa), HUW48_RS15475 (WP_182411806.1, 259 aa), HUW48_RS16320 (WP_317173703.1, 179 aa), HUW48_RS16615 (WP_182412018.1, 236 aa), HUW48_RS16785 (WP_182412044.1, 258 aa), HUW48_RS18110 (WP_182412278.1, 243 aa), HUW48_RS18965 (WP_220463952.1, 289 aa), HUW48_RS19020 (WP_182412447.1, 248 aa), HUW48_RS19380 (WP_182412510.1, 258 aa), HUW48_RS24200 (WP_182413377.1, 285 aa), HUW48_RS26165 (WP_182413737.1, 253 aa), HUW48_RS26635 (WP_182413821.1, 202 aa)
  a (3R)-hydroxyacyl-[ACP] + NADP(+) = a 3-oxoacyl-[ACP] + NADPH + H(+)
- FabA, 3-hydroxymyristoyl/3-hydroxydecanoyl-[acyl carrier protein] dehydratase (COG0764; EC 4.2.1.59): HUW48_RS19255 (WP_182412487.1, 465 aa)
  a (3R)-hydroxyacyl-[ACP] = a (2E)-enoyl-[ACP] + H2O
- FabI, Enoyl-[acyl-carrier-protein] reductase (COG0623; EC 1.3.1.9): HUW48_RS04860 (WP_182414602.1, 270 aa)
  a 2,3-saturated acyl-[ACP] + NAD(+) = a (2E)-enoyl-[ACP] + NADH + H(+)
- FabB, 3-oxoacyl-[acyl-carrier-protein] synthase (COG0304; EC 2.3.1.41): HUW48_RS05315 (WP_182414685.1, 397 aa), HUW48_RS19700 (WP_182412570.1, 415 aa), HUW48_RS23975 (WP_182413337.1, 416 aa)
  a fatty acyl-[ACP] + malonyl-[ACP] + H(+) = a 3-oxoacyl-[ACP] + holo-[ACP] + CO2
- PaaJ, Acetyl-CoA acetyltransferase (COG0183; EC 2.3.1.9): HUW48_RS02785 (WP_182414225.1, 392 aa), HUW48_RS04605 (WP_182414555.1, 400 aa), HUW48_RS08630 (WP_182415296.1, 394 aa)
  2 acetyl-CoA = acetoacetyl-CoA + CoA
- FadB, 3-hydroxyacyl-CoA dehydrogenase (COG1250; EC 1.1.1.35): HUW48_RS02780 (WP_182414224.1, 800 aa), HUW48_RS10180 (WP_182415566.1, 295 aa), HUW48_RS21810 (WP_182412942.1, 291 aa), HUW48_RS24580 (WP_246343608.1, 228 aa)
  a (3S)-3-hydroxyacyl-CoA + NAD(+) = a 3-oxoacyl-CoA + NADH + H(+)
- CaiD, Enoyl-CoA hydratase/carnithine racemase (COG1024; EC 4.2.1.17;EC 4.2.1.149): HUW48_RS02780 (WP_182414224.1, 800 aa), HUW48_RS07775 (WP_182415138.1, 257 aa), HUW48_RS15870 (WP_182411883.1, 257 aa), HUW48_RS19650 (WP_182412562.1, 259 aa), HUW48_RS19985 (WP_182412625.1, 260 aa)
  (1) a 4-saturated-(3S)-3-hydroxyacyl-CoA = a (3E)-enoyl-CoA + H2O. (2) a (3S)-3-hydroxyacyl-CoA = a (2E)-enoyl-CoA + H2O; (R)-carnitinyl-CoA = crotonobetainyl-CoA + H2O
- CaiA, Acyl-CoA dehydrogenase (COG1960; EC 1.3.99.-): HUW48_RS02795 (WP_182414226.1, 594 aa), HUW48_RS15965 (WP_182411902.1, 385 aa), HUW48_RS17000 (WP_182412083.1, 500 aa), HUW48_RS24625 (WP_182413456.1, 379 aa), HUW48_RS26275 (WP_182413757.1, 379 aa)
- AcpP, Acyl carrier protein (COG0236): HUW48_RS01960 (WP_182414074.1, 82 aa), HUW48_RS19705 (WP_007659745.1, 78 aa), HUW48_RS21780 (WP_182412937.1, 83 aa)
Not found in this genome: AccC (COG0439)

Pathway or system: Fatty acids biosynthesis.
